CCNA1: predicted functional interactions
Reactome functional interaction network. Organism: Homo sapiens.

- CCNA1 has a predicted functional interaction (classifier score) with BRCA2 (0.89), CCNA2 (0.95), CDC25A (0.89), CDK2 (0.95), PPP1CA (0.91), SKP2 (0.89).